FAD biosynthesis in Oceanisphaera avium

Class: Cofactor biosynthesis. Proteins placed by automatic annotation (unreviewed entries).

Sub-pathway: FAD from FMN
Step 1 of 1: FAD synthase (EC 2.7.7.2); riboflavin kinase (EC 2.7.1.26). Genes: CBP12_07820 (A0A1Y0CYH1)
  FMN + ATP + H(+) = FAD + diphosphate [RHEA:17237]
  riboflavin + ATP = FMN + ADP + H(+) [RHEA:14357]
